Organism: Endozoicomonas numazuensis. Proteins placed by automatic annotation (unreviewed entries).

Other members. Genes: lspA (GZ78_24280, A0A081N983)

Pathway: lipoprotein biosynthesis (signal peptide cleavage) (protein modification) in Endozoicomonas numazuensis.
